Organism: Litoreibacter halocynthiae. Proteins placed by automatic annotation (unreviewed entries).

Other members. Genes: BDE40_3083 (A0A4R7LGF9)

Pathway: Calvin cycle (carbohydrate biosynthesis) in Litoreibacter halocynthiae.
